NAD biosynthesis in Anoxybacillus flavithermus WK1

Genome GCF_000019045.1 (Bacilli); 7 of 9 orthologous groups present.

- NadB, Aspartate oxidase (COG0029; EC 1.4.3.16): AFLV_RS03925 (WP_012574385.1, 510 aa)
- NadA, Quinolinate synthase (COG0379; EC 2.5.1.72): AFLV_RS03935 (WP_012574387.1, 367 aa)
- NadC, Nicotinate-nucleotide pyrophosphorylase (COG0157; EC 2.4.2.19): AFLV_RS03930 (WP_041638042.1, 276 aa)
- PncB, Nicotinate phosphoribosyltransferase (COG1488; EC 6.3.4.21): AFLV_RS02655 (WP_035020085.1, 369 aa)
- NadD, Nicotinate mononucleotide adenylyltransferase (COG1057; EC 2.7.7.18): AFLV_RS04475 (WP_041638087.1, 188 aa)
- NadE, NAD+ synthase (COG0171; EC 6.3.1.5): AFLV_RS03945 (WP_012574389.1, 246 aa)
- PncC, Nicotinamide mononucleotide deamidase (COG1546; EC 3.5.1.42): AFLV_RS08085 (WP_012575122.1, 410 aa)
Not found in this genome: NadR (COG1056), NadR3 (COG3172)
